# O-Antigen nucleotide sugar biosynthesis - Octadecabacter arcticus
KEGG pathway oar00541
Organism: Octadecabacter arcticus (Prokaryotes > Bacteria > Alphaproteobacteria > Octadecabacter)
The steps and any description are KEGG's general ones. This genome's genes are matched to them by orthology.
Class: Metabolism > Glycan biosynthesis and metabolism

CMP-KDO biosynthesis, ribulose-5P => CMP-KDO (module M00063, partly present)
(1) D-Ribulose 5-phosphate <=> D-Arabinose 5-phosphate. D-Arabinose 5-phosphate <=> D-Ribulose 5-phosphate (R01530, EC 5.3.1.13). Catalysed by arabinose-5-phosphate isomerase: kdsD (OA238_c48040).
(2) D-Arabinose 5-phosphate => 3-Deoxy-D-manno-octulosonate 8-phosphate. 3-Deoxy-D-manno-octulosonate 8-phosphate + Orthophosphate <=> Phosphoenolpyruvate + D-Arabinose 5-phosphate + H2O (R03254, EC 2.5.1.55). Catalysed by 2-dehydro-3-deoxyphosphooctonate aldolase (KDO 8-P synthase): kdsA (OA238_c08430).
(3) 3-Deoxy-D-manno-octulosonate 8-phosphate => 3-Deoxy-D-manno-octulosonate. Reaction R03350. No gene is listed for this step.
(4) 3-Deoxy-D-manno-octulosonate => CMP-3-deoxy-D-manno-octulosonate. CTP + 3-Deoxy-D-manno-octulosonate <=> Diphosphate + CMP-3-deoxy-D-manno-octulosonate (R03351, EC 2.7.7.38). Catalysed by 3-deoxy-manno-octulosonate cytidylyltransferase (CMP-KDO synthetase): kdsB (OA238_c43940).

Further reactions
  UDP-N-acetyl-alpha-D-glucosamine => UDP-2-acetamido-2,6-dideoxy-beta-L-arabino-hexos-4-ulose. UDP-N-acetyl-alpha-D-glucosamine <=> UDP-2-acetamido-2,6-dideoxy-beta-L-arabino-hexos-4-ulose + H2O (R09697, EC 4.2.1.115). Catalysed by UDP-N-acetylglucosamine 4,6-dehydratase: OA238_c45500.
  UDP-glucose => UDP-glucuronate. UDP-glucose + H2O + 2 NAD+ <=> UDP-glucuronate + 2 NADH + 2 H+ (R00286, EC 1.1.1.22). Catalysed by UDPglucose 6-dehydrogenase: ugd (OA238_c41330).
  Pseudaminic acid => CMP-pseudaminic acid. Pseudaminic acid + CTP <=> CMP-pseudaminic acid + Diphosphate (R09843, EC 2.7.7.81). Catalysed by pseudaminic acid cytidylyltransferase: OA238_c45420.
  D-Mannose 1-phosphate <=> GDP-mannose. GTP + D-Mannose 1-phosphate <=> Diphosphate + GDP-mannose (R00885, EC 2.7.7.13). Catalysed by mannose-1-phosphate guanylyltransferase / mannose-6-phosphate isomerase: algA (OA238_c30910).
  D-Glucose 1-phosphate <=> UDP-glucose. UTP + D-Glucose 1-phosphate <=> Diphosphate + UDP-glucose (R00289, EC 2.7.7.9). Catalysed by UTP--glucose-1-phosphate uridylyltransferase: OA238_c46010, OA238_c47910.
  N-Acetyl-alpha-D-glucosamine 1-phosphate => UDP-N-acetyl-alpha-D-glucosamine. UTP + N-Acetyl-alpha-D-glucosamine 1-phosphate <=> Diphosphate + UDP-N-acetyl-alpha-D-glucosamine (R00416, EC 2.7.7.23). Catalysed by bifunctional UDP-N-acetylglucosamine pyrophosphorylase / glucosamine-1-phosphate N-acetyltransferase: glmU (OA238_c28870).
